L-lysine biosynthesis via DAP pathway in Spiribacter vilamensis

Class: Amino-acid biosynthesis. Proteins placed by automatic annotation (unreviewed entries).

Sub-pathway: (S)-tetrahydrodipicolinate from L-aspartate
Step 1 of 4: aspartate kinase (EC 2.7.2.4). Genes: EV698_0875 (A0A4Q8D084)
  L-aspartate + ATP = 4-phospho-L-aspartate + ADP [RHEA:23776]
Step 2 of 4: aspartate-semialdehyde dehydrogenase (EC 1.2.1.11). Genes: asd (EV698_0218, A0A4Q8CYH0)
  L-aspartate 4-semialdehyde + phosphate + NADP(+) = 4-phospho-L-aspartate + NADPH + H(+) [RHEA:24284]
Step 3 of 4: 4-hydroxy-tetrahydrodipicolinate synthase (EC 4.3.3.7). Genes: dapA (EV698_1326, A0A4Q8D130)
  L-aspartate 4-semialdehyde + pyruvate = (2S,4S)-4-hydroxy-2,3,4,5-tetrahydrodipicolinate + H2O + H(+) [RHEA:34171]
Step 4 of 4: 4-hydroxy-tetrahydrodipicolinate reductase (EC 1.17.1.8). Genes: dapB (EV698_0686, A0A4Q8CZJ2)
  (S)-2,3,4,5-tetrahydrodipicolinate + NADP(+) + H2O = (2S,4S)-4-hydroxy-2,3,4,5-tetrahydrodipicolinate + NADPH + H(+) [RHEA:35331]
  (S)-2,3,4,5-tetrahydrodipicolinate + NAD(+) + H2O = (2S,4S)-4-hydroxy-2,3,4,5-tetrahydrodipicolinate + NADH + H(+) [RHEA:35323]

Sub-pathway: LL-2,6-diaminopimelate from (S)-tetrahydrodipicolinate (succinylase route)
Step 1 of 3: 2,3,4,5-tetrahydropyridine-2,6-dicarboxylate N-succinyltransferase (EC 2.3.1.117). Genes: dapD (EV698_0689, A0A4Q8CZN3)
  (S)-2,3,4,5-tetrahydrodipicolinate + succinyl-CoA + H2O = (S)-2-succinylamino-6-oxoheptanedioate + CoA [RHEA:17325]
Step 3 of 3: succinyl-diaminopimelate desuccinylase (EC 3.5.1.18). Genes: EV698_0101 (A0A4Q8CY30), dapE (EV698_0688, A0A4Q8CZI0)
  N-succinyl-(2S,6S)-2,6-diaminopimelate + H2O = (2S,6S)-2,6-diaminopimelate + succinate [RHEA:22608]

Sub-pathway: DL-2,6-diaminopimelate from LL-2,6-diaminopimelate
Step 1 of 1: diaminopimelate epimerase (EC 5.1.1.7). Genes: dapF (EV698_1789, A0A4Q8D2G5)
  (2S,6S)-2,6-diaminopimelate = meso-2,6-diaminopimelate [RHEA:15393]

Sub-pathway: L-lysine from DL-2,6-diaminopimelate
Step 1 of 1: diaminopimelate decarboxylase (EC 4.1.1.20). Genes: lysA (EV698_1788, A0A4Q8D282)
  meso-2,6-diaminopimelate + H(+) = L-lysine + CO2 [RHEA:15101]
